AGORA2 Clostridium botulinum A3 str Loch Maree: Alanine and aspartate metabolism
Organism: Clostridium botulinum A3 str Loch Maree
11 reactions and 24 genes.

1. N-Acetyl-L-Aspartate Amidohydrolase, EC 3.5.1.15
   N-acetyl-L-aspartate(2-) + H2O => Acetate + L-aspartate  (cytosol)
   Genes: CLK_RS06060

2. Argininosuccinate Synthase, EC 6.3.4.5
   L-aspartate + ATP + L-citrulline => AMP + N(omega)-(L-Arginino)succinate + H+ + Diphosphate  (cytosol)
   Genes: 498214.7.2973_23.peg

3. Argininosuccinate Lyase, EC 4.3.2.1
   N(omega)-(L-Arginino)succinate <=> L-arginine + Fumarate  (cytosol)
   Genes: 498214.7.2686_25.peg or 498214.7.2972_26.peg

4. asparagine synthetase, EC 6.3.1.1
   L-aspartate + ATP + Ammonium => AMP + L-asparagine + H+ + Diphosphate  (cytosol)
   Genes: 498214.7.1903.peg

5. L-Asparagine Amidohydrolase / Cyanoamino Acid Metabolism / Nitrogen Metabolism Ec:3.5.1.1 Ec:3.5.1.38
   L-asparagine + H2O => L-aspartate + Ammonium  (cytosol)
   Genes: 498214.7.2811_15.peg

6. L-aspartate 4-carboxy-lyase (L-alanine-forming), EC 4.1.1.12
   L-aspartate + H+ <=> L-alanine + CO2  (cytosol)
   Genes: 498214.7.1524.peg

7. Alanine glyoxylate aminotransferase (irreversible), EC 2.6.1.44
   L-alanine + glyoxylate => Glycine + Pyruvate  (cytosol)
   Genes: unknown gene and (CLK_RS06020 or CLK_RS10460)

8. L-alanine dehydrogenase, EC 1.4.1.1
   L-alanine + H2O + NAD+ => H+ + NADH + Ammonium + Pyruvate  (cytosol)
   Genes: 498214.7.845.peg

9. Alanine Racemase, EC 5.1.1.1
   L-alanine <=> D-alanine  (cytosol)
   Genes: 498214.7.593.peg or 498214.7.2044.peg or 498214.7.3717.peg

10. D-alanine--D-alanine ligase (EC 6.3.2.4)
   2 D-alanine + ATP => ADP + D-Alanyl-D-alanine + H+ + phosphate  (cytosol)

11. Aspartate Transaminase, EC 2.6.1.1
   2-Oxoglutarate + L-aspartate <=> L-glutamate + Oxaloacetate  (cytosol)
   Genes: 498214.7.1227.peg or 498214.7.1380.peg or 498214.7.1441.peg or 498214.7.2381.peg or 498214.7.2383.peg or 498214.7.2404.peg or 498214.7.2467.peg or 498214.7.2689.peg or 498214.7.3387.peg or 498214.7.552.peg or 498214.7.783.peg